A KEGG organism pathway
Organism: Campylobacter corcagiensis (Prokaryotes > Bacteria > Campylobacterota > Campylobacter)
Derived from the reference map by orthology, which does not show that the pathway is active here.

Reaction sequence 1 (genes listed for only part of it):
Step 1: D-Glyceraldehyde 3-phosphate + Pyruvate <=> 1-Deoxy-D-xylulose 5-phosphate. Pyruvate + D-Glyceraldehyde 3-phosphate <=> 1-Deoxy-D-xylulose 5-phosphate + CO2 (R05636, EC 2.2.1.7). Catalysed by 1-deoxy-D-xylulose-5-phosphate synthase: dxs (CCORG_0193).
Step 2: 1-Deoxy-D-xylulose 5-phosphate => 2-C-Methyl-D-erythritol 4-phosphate. 2-C-Methyl-D-erythritol 4-phosphate + NADP+ <=> 1-Deoxy-D-xylulose 5-phosphate + NADPH + H+ (R05688, EC 1.1.1.267). Catalysed by 1-deoxy-D-xylulose-5-phosphate reductoisomerase: dxr (CCORG_0173).
Step 3: 2-C-Methyl-D-erythritol 4-phosphate => 4-(Cytidine 5'-diphospho)-2-C-methyl-D-erythritol. 2-C-Methyl-D-erythritol 4-phosphate + CTP <=> 4-(Cytidine 5'-diphospho)-2-C-methyl-D-erythritol + Diphosphate (R05633, EC 2.7.7.60). Catalysed by 2-C-methyl-D-erythritol 4-phosphate cytidylyltransferase / 2-C-methyl-D-erythritol 2,4-cyclodiphosphate synthase: ispDF (CCORG_1317).
Step 4: 4-(Cytidine 5'-diphospho)-2-C-methyl-D-erythritol => 2-Phospho-4-(cytidine 5'-diphospho)-2-C-methyl-D-erythritol. 4-(Cytidine 5'-diphospho)-2-C-methyl-D-erythritol + ATP <=> 2-Phospho-4-(cytidine 5'-diphospho)-2-C-methyl-D-erythritol + ADP (R05634, EC 2.7.1.148). Catalysed by 4-diphosphocytidyl-2-C-methyl-D-erythritol kinase: ispE (CCORG_1160).
Step 5: 2-Phospho-4-(cytidine 5'-diphospho)-2-C-methyl-D-erythritol => 2-C-Methyl-D-erythritol 2,4-cyclodiphosphate. 2-Phospho-4-(cytidine 5'-diphospho)-2-C-methyl-D-erythritol <=> 2-C-Methyl-D-erythritol 2,4-cyclodiphosphate + CMP (R05637, EC 4.6.1.12). Catalysed by 2-C-methyl-D-erythritol 4-phosphate cytidylyltransferase / 2-C-methyl-D-erythritol 2,4-cyclodiphosphate synthase: ispDF.
Step 6: 2-C-Methyl-D-erythritol 2,4-cyclodiphosphate => 1-Hydroxy-2-methyl-2-butenyl 4-diphosphate. 2-C-Methyl-D-erythritol 2,4-cyclodiphosphate + 2 Reduced ferredoxin <=> 1-Hydroxy-2-methyl-2-butenyl 4-diphosphate + H2O + 2 Oxidized ferredoxin (R08689, EC 1.17.7.1). Catalysed by (E)-4-hydroxy-3-methylbut-2-enyl-diphosphate synthase: ispG (CCORG_1277). Alternatively: 1-Hydroxy-2-methyl-2-butenyl 4-diphosphate + H2O + Oxidized flavodoxin <=> 2-C-Methyl-D-erythritol 2,4-cyclodiphosphate + Reduced flavodoxin (R10859, EC 1.17.7.3). Catalysed by (E)-4-hydroxy-3-methylbut-2-enyl-diphosphate synthase: ispG.
Step 7: 1-Hydroxy-2-methyl-2-butenyl 4-diphosphate => Isopentenyl diphosphate. 1-Hydroxy-2-methyl-2-butenyl 4-diphosphate + 2 Reduced ferredoxin + 2 H+ <=> Isopentenyl diphosphate + 2 Oxidized ferredoxin + H2O (R05884, EC 1.17.7.4). Catalysed by 4-hydroxy-3-methylbut-2-en-1-yl diphosphate reductase: ispH (CCORG_0512).
Step 8: Isopentenyl diphosphate <=> Dimethylallyl diphosphate. Reaction R01123. No gene is listed for this step.

Reaction sequence 2:
Step 1: Dimethylallyl diphosphate + Isopentenyl diphosphate => Geranyl diphosphate. Dimethylallyl diphosphate + Isopentenyl diphosphate <=> Diphosphate + Geranyl diphosphate (R01658, EC 2.5.1.1). Catalysed by geranylgeranyl diphosphate synthase, type II: ispA (CCORG_1606).
Step 2: Geranyl diphosphate + Isopentenyl diphosphate => trans,trans-Farnesyl diphosphate. Geranyl diphosphate + Isopentenyl diphosphate <=> Diphosphate + trans,trans-Farnesyl diphosphate (R02003, EC 2.5.1.10). Catalysed by geranylgeranyl diphosphate synthase, type II: ispA.
Step 3: trans,trans-Farnesyl diphosphate + Isopentenyl diphosphate => Geranylgeranyl diphosphate. trans,trans-Farnesyl diphosphate + Isopentenyl diphosphate <=> Diphosphate + Geranylgeranyl diphosphate (R02061, EC 2.5.1.29). Catalysed by geranylgeranyl diphosphate synthase, type II: ispA.

Further reactions:
trans-Anhydromevalonate 5-phosphate => Isopentenyl phosphate. trans-Anhydromevalonate 5-phosphate <=> Isopentenyl phosphate + CO2 (R12895, EC 4.1.1.126). Catalysed by flavin prenyltransferase: ubiX (CCORG_0858).
1-Hydroxy-2-methyl-2-butenyl 4-diphosphate => Dimethylallyl diphosphate. Dimethylallyl diphosphate + 2 Oxidized ferredoxin + H2O <=> 1-Hydroxy-2-methyl-2-butenyl 4-diphosphate + 2 Reduced ferredoxin + 2 H+ (R08210, EC 1.17.7.4). Catalysed by 4-hydroxy-3-methylbut-2-en-1-yl diphosphate reductase: ispH.
trans,trans-Farnesyl diphosphate => di-trans,poly-cis-Undecaprenyl diphosphate. trans,trans-Farnesyl diphosphate + 8 Isopentenyl diphosphate <=> di-trans,poly-cis-Undecaprenyl diphosphate + 8 Diphosphate (R06447, EC 2.5.1.31). Catalysed by undecaprenyl diphosphate synthase: ispU (CCORG_0945).
trans,trans-Farnesyl diphosphate => all-trans-Octaprenyl diphosphate. trans,trans-Farnesyl diphosphate + 5 Isopentenyl diphosphate <=> all-trans-Octaprenyl diphosphate + 5 Diphosphate (R09248, EC 2.5.1.90). Catalysed by octaprenyl-diphosphate synthase: ispB (CCORG_0613).

The pathway described above: Terpenoid backbone biosynthesis - Campylobacter corcagiensis
KEGG pathway ccor00900
Class: Metabolism > Metabolism of terpenoids and polyketides

Terpenoids, also known as isoprenoids, are a large class of natural products consisting of isoprene (C5) units. There are two biosynthetic pathways, the mevalonate pathway and the non-mevalonate pathway or the MEP/DOXP pathway, for the terpenoid building blocks: isopentenyl diphosphate (IPP) and dimethylallyl diphosphate (DMAPP). The action of prenyltransferases then generates higher-order building blocks: geranyl diphosphate (GPP), farsenyl diphosphate (FPP), and geranylgeranyl diphosphate (GGPP), which are the precursors of monoterpenoids (C10), sesquiterpenoids (C15), and diterpenoids (C20), respectively. Condensation of these building blocks gives rise to the precursors of sterols (C30) and carotenoids (C40). The MEP/DOXP pathway is absent in higher animals and fungi, but in green plants the MEP/DOXP and mevalonate pathways co-exist in separate cellular compartments. The MEP/DOXP pathway, operating in the plastids, is responsible for the formation of essential oil monoterpenes and linalyl acetate, some sesquiterpenes, diterpenes, and carotenoids and phytol. The mevalonate pathway, operating in the cytosol, gives rise to triterpenes, sterols, and most sesquiterpenes.
